Pathway: Phenylalanine metabolism - Bifidobacterium eulemuris
KEGG pathway beu00360
Organism: Bifidobacterium eulemuris (Prokaryotes > Bacteria > Actinomycetota > Bifidobacterium)
The steps and any description are KEGG's general ones. This genome's genes are matched to them by orthology.
Class: Metabolism > Amino acid metabolism

Reactions
Phenylpyruvate <=> L-Phenylalanine. L-Phenylalanine + 2-Oxoglutarate <=> Phenylpyruvate + L-Glutamate (R00694, EC 2.6.1.1, 2.6.1.9). Catalysed by aspartate aminotransferase: BE0216_08915; histidinol-phosphate aminotransferase: BE0216_05480, BE0216_11130.
